Path2Models BMID000000142314: Chloroalkane and chloroalkene degradation
Organism: Candidatus Methylomirabilis oxyfera
4 reactions and 3 genes.
The model assigns no subsystems; reactions are grouped by the KEGG pathway of their KEGG reaction, so a group may be only a fragment of its pathway. Arrows are two-way because the pipeline did not curate directions.

reaction | equation | compartment | EC | gene rule | PMID
trans-3-Chloro-2-propene-1-ol:NAD+ oxidoreductase | H(+) + NADH(2-) + trans-3-Chloroallyl aldehyde <=> 3-chloroprop-2-en-1-ol + NAD(+) | intracellular | 1.1.1.1 | DAMO_2995 | -
cis-3-chloro-2-propene-1-ol:NAD+ oxidoreductase | H(+) + NADH(2-) + cis-3-Chloroallyl aldehyde <=> cis-3-chloroprop-2-en-1-ol + NAD(+) | intracellular | 1.1.1.1 | DAMO_2995 | -
2-chloroethanol:cytochrome c oxidoreductase | 2 H(+) + 2 a reduced cytochrome cL + chloroacetaldehyde <=> 2-chloroethanol + 2 Cytochrome cL | intracellular | 1.1.2.7 | DAMO_0112 or DAMO_0115 | -
2-chloroethanol:cytochrome c oxidoreductase | 2 H(+) + chloroacetaldehyde + 2 ferrocytochrome c <=> 2 ferricytochrome c + 2-chloroethanol | intracellular | 1.1.2.8 | DAMO_0112 or DAMO_0115 | -

Genes: DAMO_2995, DAMO_0112, DAMO_0115